Amino acid metabolism > degradation > methionine > methionine gamma-lyase
Vanilla planifolia, MapMan bin assignment (PLAZA 5.0)

Identifier: 4.2.9.1
Parent bin: Amino acid metabolism > degradation > methionine

Genes assigned to this bin (3):
- HPP92_003298
- HPP92_014941
- HPP92_014987
